# Atrazine degradation - Mycolicibacterium celeriflavum
KEGG pathway mcee00791
Organism: Mycolicibacterium celeriflavum (Prokaryotes > Bacteria > Actinomycetota > Mycolicibacterium)
Projected from a reference pathway through KEGG orthologs, so not all of it need apply to this organism.
Only part of this genome's gene assignments is listed here.
Class: Metabolism > Xenobiotics biodegradation and metabolism

Reactions
- Urea => CO2. Urea + H2O <=> CO2 + 2 Ammonia (R00131, EC 3.5.1.5). Catalysed by urease subunit alpha: ureC (MCEL_08110); urease subunit beta: ureB (MCEL_08120); urease subunit gamma: ureA (MCEL_08130).
- Urea => HCO3-. Urea + 2 H2O <=> HCO3- + 2 Ammonia (R13420, EC 3.5.1.5). Catalysed by urease subunit alpha: ureC; urease subunit beta: ureB; urease subunit gamma: ureA.
